L-threonine biosynthesis in Paraphoma chrysanthemicola

Class: Amino-acid biosynthesis. Proteins placed by automatic annotation (unreviewed entries).

Sub-pathway: L-threonine from L-aspartate
Step 2 of 5: aspartate-semialdehyde dehydrogenase (EC 1.2.1.11). Genes: FB567DRAFT_537711 (A0A8K0VU00)
  L-aspartate 4-semialdehyde + phosphate + NADP(+) = 4-phospho-L-aspartate + NADPH + H(+) [RHEA:24284]
Step 3 of 5: homoserine dehydrogenase (EC 1.1.1.3). Genes: FB567DRAFT_569258 (A0A8K0W077)
  L-homoserine + NADP(+) = L-aspartate 4-semialdehyde + NADPH + H(+) [RHEA:15761]
Step 4 of 5: homoserine kinase (EC 2.7.1.39). Genes: FB567DRAFT_237232 (A0A8K0RBU4)
  L-homoserine + ATP = O-phospho-L-homoserine + ADP + H(+) [RHEA:13985]

Not placed at a step:
Other members. Genes: FB567DRAFT_42461 (A0A8K0W647)
